Organism: Chlamydia poikilotherma. Proteins placed by automatic annotation (unreviewed entries).

Sub-pathway: D-ribose 5-phosphate from D-ribulose 5-phosphate (non-oxidative stage)
Step 1 of 1: ribose-5-phosphate isomerase (EC 5.3.1.6). Genes: rpiA (C834K_0650, A0A3B0PPW2)
  aldehydo-D-ribose 5-phosphate = D-ribulose 5-phosphate [RHEA:14657]

Sub-pathway: D-glyceraldehyde 3-phosphate and beta-D-fructose 6-phosphate from D-ribose 5-phosphate and D-xylulose 5-phosphate (non-oxidative stage)
Step 2 of 3: transaldolase (EC 2.2.1.2). Genes: talA (C834K_0709, A0A3B0PWA4)
  D-sedoheptulose 7-phosphate + D-glyceraldehyde 3-phosphate = D-erythrose 4-phosphate + beta-D-fructose 6-phosphate [RHEA:17053]

Sub-pathway: D-ribulose 5-phosphate from D-glucose 6-phosphate (oxidative stage)
Step 1 of 3: glucose-6-phosphate dehydrogenase (NADP(+)) (EC 1.1.1.49); glucose-6-phosphate dehydrogenase [NAD(P)(+)] (EC 1.1.1.363). Genes: zwf (C834K_0568, A0A3B0QGU5)
  D-glucose 6-phosphate + NADP(+) = 6-phospho-D-glucono-1,5-lactone + NADPH + H(+) [RHEA:15841]
Step 2 of 3: 6-phosphogluconolactonase (EC 3.1.1.31). Genes: pgl (C834K_0567, A0A3B0PSQ8)
  6-phospho-D-glucono-1,5-lactone + H2O = 6-phospho-D-gluconate + H(+) [RHEA:12556]
Step 3 of 3: phosphogluconate dehydrogenase (NADP(+)-dependent, decarboxylating) (EC 1.1.1.44). Genes: yqjI (C834K_0457, A0A3B0PZX3)
  6-phospho-D-gluconate + NADP(+) = D-ribulose 5-phosphate + CO2 + NADPH [RHEA:10116]

Pathway: pentose phosphate pathway (carbohydrate degradation) in Chlamydia poikilotherma.
